AGORA2 Cellulomonas massiliensis MGYG HGUT 01416: Citric acid cycle
Organism: Cellulomonas massiliensis MGYG HGUT 01416
17 reactions and 12 genes.

1. aconitase (half-reaction A, Citrate hydro-lyase) (ACONTa), EC 4.2.1.3
   Citrate <-> cis-Aconitate + H2O  (cytosol)
   Genes: Cellulomonas_massiliensis_MGYG_HGUT_01416__.RAST.CDS.2271 and Cellulomonas_massiliensis_MGYG_HGUT_01416__.RAST.CDS.2271

2. aconitase (half-reaction B, Isocitrate hydro-lyase) (ACONTb), EC 4.2.1.3
   cis-Aconitate + H2O <-> Isocitrate  (cytosol)
   Genes: Cellulomonas_massiliensis_MGYG_HGUT_01416__.RAST.CDS.2271 and Cellulomonas_massiliensis_MGYG_HGUT_01416__.RAST.CDS.2271

3. Isocitrate lyase (ICL), EC 4.1.3.1
   Isocitrate -> glyoxylate + Succinate  (cytosol)
   Genes: Cellulomonas_massiliensis_MGYG_HGUT_01416__.RAST.CDS.877

4. succinate dehydrogenase (SUCD1), EC 1.3.5.2
   FAD + Succinate <-> FADH2 + Fumarate  (cytosol)
   Genes: Cellulomonas_massiliensis_MGYG_HGUT_01416__.RAST.CDS.91 or Cellulomonas_massiliensis_MGYG_HGUT_01416__.RAST.CDS.92 or (unknown gene and Cellulomonas_massiliensis_MGYG_HGUT_01416__.RAST.CDS.94 and Cellulomonas_massiliensis_MGYG_HGUT_01416__.RAST.CDS.93)

5. fumarate reductase (FRD2), EC 1.3.99.1
   Fumarate + Menaquinol 8 -> Menaquinone 8 + Succinate  (cytosol)
   Genes: Cellulomonas_massiliensis_MGYG_HGUT_01416__.RAST.CDS.93 or (unknown gene and Cellulomonas_massiliensis_MGYG_HGUT_01416__.RAST.CDS.92 and unknown genes and Cellulomonas_massiliensis_MGYG_HGUT_01416__.RAST.CDS.91) or (Cellulomonas_massiliensis_MGYG_HGUT_01416__.RAST.CDS.94 and Cellulomonas_massiliensis_MGYG_HGUT_01416__.RAST.CDS.93)

6. Malate dehydrogenase (menaquinone 8 as acceptor) (MDH3), EC 1.1.5.4
   L-malate + Menaquinone 8 -> Menaquinol 8 + Oxaloacetate  (cytosol)
   Genes: Cellulomonas_massiliensis_MGYG_HGUT_01416__.RAST.CDS.2471

7. Malate Dehydrogenase (MDH), EC 1.1.1.299, 1.1.1.37
   L-malate + NAD+ <-> H+ + NADH + Oxaloacetate  (cytosol)
   Genes: Cellulomonas_massiliensis_MGYG_HGUT_01416__.RAST.CDS.1690

8. Oxaloacetate synthase, reversible (OAASr), EC 2.3.3.1, 2.3.3.3, 4.1.3.7
   Citrate + CoA + H+ <-> Acetyl-CoA + H2O + Oxaloacetate  (cytosol)
   Genes: Cellulomonas_massiliensis_MGYG_HGUT_01416__.RAST.CDS.111

9. phosphoenolpyruvate carboxykinase (PPCK), EC 4.1.1.49
   ATP + Oxaloacetate -> ADP + CO2 + Phosphoenolpyruvate  (cytosol)

10. succinate dehydrogenase (irreversible) (SUCDi), EC 1.3.5.2
   Ubiquinone-8 + Succinate -> Fumarate + Ubiquinol-8  (cytosol)
   Genes: Cellulomonas_massiliensis_MGYG_HGUT_01416__.RAST.CDS.93 or (unknown gene and Cellulomonas_massiliensis_MGYG_HGUT_01416__.RAST.CDS.92 and unknown genes and Cellulomonas_massiliensis_MGYG_HGUT_01416__.RAST.CDS.91) or (Cellulomonas_massiliensis_MGYG_HGUT_01416__.RAST.CDS.93 and Cellulomonas_massiliensis_MGYG_HGUT_01416__.RAST.CDS.94)

11. fumarate reductase (FRD3), EC 1.3.99.1
   2-Demethylmenaquinol 8 + Fumarate -> 2-Demethylmenaquinone 8 + Succinate  (cytosol)
   Genes: Cellulomonas_massiliensis_MGYG_HGUT_01416__.RAST.CDS.93 or (unknown gene and Cellulomonas_massiliensis_MGYG_HGUT_01416__.RAST.CDS.92 and unknown genes and Cellulomonas_massiliensis_MGYG_HGUT_01416__.RAST.CDS.91) or (Cellulomonas_massiliensis_MGYG_HGUT_01416__.RAST.CDS.93 and Cellulomonas_massiliensis_MGYG_HGUT_01416__.RAST.CDS.94)

12. succinyl-CoA synthetase (ADP-forming) (SUCOAS), EC 6.2.1.5
   ATP + CoA + Succinate <-> ADP + phosphate + Succinyl-CoA  (cytosol)
   Genes: Cellulomonas_massiliensis_MGYG_HGUT_01416__.RAST.CDS.1681 and Cellulomonas_massiliensis_MGYG_HGUT_01416__.RAST.CDS.1680

13. fumarate reductase (FRD7), EC 1.3.99.1
   Fumarate + Ubiquinol-8 -> Ubiquinone-8 + Succinate  (cytosol)

14. Fumarase (FUM), EC 4.2.1.2
   Fumarate + H2O <-> L-malate  (cytosol)
   Genes: Cellulomonas_massiliensis_MGYG_HGUT_01416__.RAST.CDS.1546

15. (S)-Malate:FAD oxidoreductase, irreversible (MALFADOi)
   FAD + L-malate -> FADH2 + Oxaloacetate  (cytosol)
   Genes: Cellulomonas_massiliensis_MGYG_HGUT_01416__.RAST.CDS.2471

16. Malate dehydrogenase (ubiquinone 8 as acceptor) (MDH2), EC 1.1.5.4
   L-malate + Ubiquinone-8 -> Oxaloacetate + Ubiquinol-8  (cytosol)
   Genes: Cellulomonas_massiliensis_MGYG_HGUT_01416__.RAST.CDS.2471

17. succinate dehyrdogenase (SUCD4), EC 1.3.99.1
   FADH2 + Ubiquinone-8 <-> FAD + Ubiquinol-8  (cytosol)
   Genes: (Cellulomonas_massiliensis_MGYG_HGUT_01416__.RAST.CDS.93 and Cellulomonas_massiliensis_MGYG_HGUT_01416__.RAST.CDS.94) or Cellulomonas_massiliensis_MGYG_HGUT_01416__.RAST.CDS.91 or Cellulomonas_massiliensis_MGYG_HGUT_01416__.RAST.CDS.92